Regulon: LOC_Os08g33940 targets
Species: Oryza sativa Japonica Group
Database: PlantRegMap
Family: MYB
Method: promoter motif matches that lie in conserved elements or pass the FunTFBS conservation filter

Targets with a functional binding site (FunTFBS) (57):
ChrSy.fgenesh.gene.6, LOC_Os01g05940, LOC_Os01g10180, LOC_Os01g12460, LOC_Os01g27770, LOC_Os01g37580, LOC_Os01g44960, LOC_Os01g57930, LOC_Os01g59819, LOC_Os01g60800, LOC_Os02g09690, LOC_Os02g12470, LOC_Os02g36960, LOC_Os02g38290, LOC_Os02g43640, LOC_Os02g47600, LOC_Os02g52720, LOC_Os03g08740, LOC_Os03g14880, LOC_Os03g19480, LOC_Os03g21830, LOC_Os03g25450, LOC_Os03g45440, LOC_Os03g51640, LOC_Os03g60350,
LOC_Os04g04020, LOC_Os04g34330, LOC_Os04g35930, LOC_Os04g36040, LOC_Os04g53340, LOC_Os05g27960, LOC_Os05g28720, LOC_Os05g28730, LOC_Os05g31720, LOC_Os05g40240, LOC_Os05g44600, LOC_Os05g50720, LOC_Os06g20850, LOC_Os06g28260, LOC_Os06g45370, LOC_Os07g22330, LOC_Os07g31244, LOC_Os07g35140, LOC_Os07g42580, LOC_Os08g42480, LOC_Os09g29200, LOC_Os09g33500, LOC_Os10g03570, LOC_Os11g04920, LOC_Os11g06860,
LOC_Os11g09180, LOC_Os11g36070, LOC_Os12g01550, LOC_Os12g02290, LOC_Os12g03540, LOC_Os12g04170, LOC_Os12g32640

Targets with a motif in a conserved element (186):
LOC_Os05g06840, LOC_Os12g28770, LOC_Os06g11920, LOC_Os03g03260, LOC_Os04g58070, LOC_Os05g42000, LOC_Os03g55960, LOC_Os01g70470, LOC_Os12g40120, LOC_Os06g29380, LOC_Os08g42380, LOC_Os11g35880, LOC_Os03g55320, LOC_Os02g39480, LOC_Os03g51150, LOC_Os03g09850, LOC_Os08g03400, LOC_Os04g52700, LOC_Os11g10030, LOC_Os09g20860, LOC_Os09g16130, LOC_Os10g40550, LOC_Os01g61560, LOC_Os10g41770, LOC_Os04g50060,
LOC_Os08g03660, LOC_Os12g22270, LOC_Os07g38950, LOC_Os03g01660, LOC_Os01g18300, LOC_Os01g37030, LOC_Os09g07120, LOC_Os12g42884, LOC_Os12g21789, LOC_Os03g51970, LOC_Os02g45360, LOC_Os02g45130, LOC_Os08g36760, LOC_Os01g55170, LOC_Os03g41330, LOC_Os10g21940, LOC_Os10g37180, LOC_Os06g38940, LOC_Os09g02650, LOC_Os03g49840, LOC_Os11g35310, LOC_Os05g41670, LOC_Os02g36360, LOC_Os11g36340, LOC_Os01g67790,
LOC_Os03g36740, LOC_Os03g06290, LOC_Os07g41600, LOC_Os02g40440, LOC_Os02g01980, LOC_Os09g27080, LOC_Os12g12170, LOC_Os05g30500, LOC_Os02g16600, LOC_Os04g57830, LOC_Os07g38530, LOC_Os12g26204, LOC_Os01g59180, LOC_Os10g36924, LOC_Os03g06330, LOC_Os08g43270, LOC_Os03g60340, LOC_Os09g19930, LOC_Os09g30330, LOC_Os03g49940, LOC_Os07g38740, LOC_Os03g39640, LOC_Os08g25640, LOC_Os01g61710, LOC_Os05g44420,
LOC_Os05g39350, LOC_Os12g02310, LOC_Os05g09360, LOC_Os03g17180, LOC_Os04g55960, LOC_Os06g49010, LOC_Os10g28420, LOC_Os01g39190, LOC_Os03g41460, LOC_Os04g41340, LOC_Os02g22210, LOC_Os07g12480, LOC_Os09g07920, LOC_Os07g05880, LOC_Os09g29460, LOC_Os03g59430, LOC_Os11g02400, LOC_Os04g52164, LOC_Os01g54080, LOC_Os01g65900, LOC_Os02g45670, LOC_Os10g19330, LOC_Os09g24820, LOC_Os08g14220, LOC_Os07g49390,
LOC_Os03g22330, LOC_Os10g27400, LOC_Os03g16700, LOC_Os05g50490, LOC_Os10g20460, LOC_Os10g25150, LOC_Os12g41900, LOC_Os03g06705, LOC_Os05g35220, LOC_Os01g40480, LOC_Os08g42390, LOC_Os10g39200, LOC_Os05g34700, LOC_Os11g34460, LOC_Os12g40760, LOC_Os05g13580, LOC_Os04g19140, LOC_Os06g38115, LOC_Os05g20050, LOC_Os07g28880, LOC_Os04g55520, LOC_Os02g20850, LOC_Os07g10190, LOC_Os10g41999, LOC_Os11g40380,
LOC_Os04g54870, LOC_Os04g42290, LOC_Os01g49440, LOC_Os12g02340, LOC_Os08g21250, LOC_Os01g18320, LOC_Os01g51310, LOC_Os02g54820, LOC_Os02g14120, LOC_Os11g39430, LOC_Os01g69980, LOC_Os02g25020, LOC_Os10g40555, LOC_Os11g29720, LOC_Os12g01530, LOC_Os01g58459, LOC_Os01g41240, LOC_Os01g59740, LOC_Os05g47580, LOC_Os08g06820, LOC_Os07g49310, LOC_Os03g49890, LOC_Os02g39730, LOC_Os02g13940, LOC_Os02g32570,
LOC_Os12g18630, LOC_Os02g14320, LOC_Os04g35080, LOC_Os05g03140, LOC_Os10g38860, LOC_Os01g47360, LOC_Os09g20880, LOC_Os01g12550, LOC_Os01g49529, LOC_Os10g17000, LOC_Os07g30980, LOC_Os01g49830, LOC_Os12g40890, LOC_Os12g14900, LOC_Os03g20290, LOC_Os01g03530, LOC_Os01g05100, LOC_Os04g48530, LOC_Os03g42630, LOC_Os04g42250, LOC_Os12g38920, LOC_Os02g56670, LOC_Os01g29280, LOC_Os03g12840, LOC_Os02g55080,
LOC_Os02g05840, LOC_Os05g39400, LOC_Os05g47870, LOC_Os02g33944, LOC_Os02g39740, LOC_Os09g21440, LOC_Os11g23030, LOC_Os01g72690, LOC_Os10g27330, LOC_Os04g51166, LOC_Os08g16930
